Wybutosine-tRNA(Phe) biosynthesis in Sporothrix schenckii ATCC 58251

Class: tRNA modification. Proteins placed by automatic annotation (unreviewed entries).

Member: tRNA 4-demethylwyosine synthase (AdoMet-dependent) (EC 4.1.3.44). Genes: HMPREF1624_02809 (U7Q127)
  N(1)-methylguanosine(37) in tRNA(Phe) + pyruvate + S-adenosyl-L-methionine = 4-demethylwyosine(37) in tRNA(Phe) + 5'-deoxyadenosine + L-methionine + CO2 + H2O [RHEA:36347]
